Organism: Beta vulgaris
Source: MapMan bin assignment (PLAZA 5.0)

Genes assigned to this bin (2):
- EL10Ac8g18787
- EL10Ac9g22140

MapMan bin: Protein modification > lipidation > Cys-linked S-acylation > protein S-acyltransferase
Identifier: 18.3.3.1
Parent bin: Protein modification > lipidation > Cys-linked S-acylation
